# DNA damage response > DNA repair polymerase activities > DNA polymerase zeta heterodimer > catalytic subunit REV3

Organism: Cucumis sativus L.
Source: MapMan bin assignment (PLAZA 5.0)

Genes assigned to this bin (1):
- CsaV3_2G006490

Identifier: 14.2.6.1
Parent bin: DNA damage response > DNA repair polymerase activities > DNA polymerase zeta heterodimer
